# Taurine and hypotaurine metabolism - Bemisia tabaci (sweet potato whitefly)
KEGG pathway btab00430
Organism: Bemisia tabaci (sweet potato whitefly) (Eukaryotes > Animals > Insects > other Insecta)
Genes are placed on KEGG's reference pathway by orthology. The organism may not use every step.
Class: Metabolism > Metabolism of other amino acids

Reactions
- L-Cysteine => 3-Sulfino-L-alanine. L-Cysteine + Oxygen <=> 3-Sulfino-L-alanine (R00893, EC 1.13.11.20). Catalysed by cysteine dioxygenase: 109039042.
- L-Cysteate => Taurine. L-Cysteate <=> Taurine + CO2 (R01682, EC 4.1.1.15, 4.1.1.29). Catalysed by glutamate decarboxylase: Gad1 (109040057); sulfinoalanine decarboxylase / aspartate 1-decarboxylase: b (109043651).
- Taurine => 5-L-Glutamyl-taurine. (5-L-Glutamyl)-peptide + Taurine <=> Peptide + 5-L-Glutamyl-taurine (R01687, EC 2.3.2.2). Catalysed by gamma-glutamyltranspeptidase / glutathione hydrolase: 109038148, 109038344, 109044068; gamma-glutamyltranspeptidase / glutathione hydrolase / leukotriene-C4 hydrolase: 109029857, 109033677, 109033678, 109044044.
- 3-Sulfino-L-alanine => Hypotaurine. 3-Sulfino-L-alanine <=> Hypotaurine + CO2 (R02466, EC 4.1.1.15, 4.1.1.29). Catalysed by glutamate decarboxylase: Gad1; sulfinoalanine decarboxylase / aspartate 1-decarboxylase: b.
- Cysteamine => Hypotaurine. Cysteamine + Oxygen <=> Hypotaurine (R02467, EC 1.13.11.19). Catalysed by cysteamine dioxygenase: 109043882.
